A KEGG organism pathway
Organism: Streptomyces avermitilis (Prokaryotes > Bacteria > Actinomycetota > Streptomyces)
Genes are placed on KEGG's reference pathway by orthology. The organism may not use every step.

Reaction sequence 1:
1) Acetyl-CoA + Oxaloacetate <=> Citrate. Citrate + CoA <=> Acetyl-CoA + H2O + Oxaloacetate (R00351, EC 2.3.3.1). Catalysed by citrate synthase: citA3 (SAVERM_2427), SAVERM_2428, citA2 (SAVERM_3859), citA1 (SAVERM_5330).
2) Citrate <=> Isocitrate. Citrate <=> cis-Aconitate + H2O (R01325, EC 4.2.1.3). Catalysed by aconitate hydratase: acnA (SAVERM_2258). Then: Isocitrate <=> cis-Aconitate + H2O (R01900, EC 4.2.1.3). Catalysed by aconitate hydratase: acnA. Alternatively: Citrate <=> Isocitrate (R01324, EC 4.2.1.3). Catalysed by aconitate hydratase: acnA.
3) Isocitrate => 2-Oxoglutarate. Isocitrate + NADP+ <=> Oxalosuccinate + NADPH + H+ (R01899, EC 1.1.1.42). Catalysed by isocitrate dehydrogenase: icdA (SAVERM_7214). Then: Oxalosuccinate <=> 2-Oxoglutarate + CO2 (R00268, EC 1.1.1.42). Catalysed by isocitrate dehydrogenase: icdA. Alternatively: Isocitrate + NADP+ <=> 2-Oxoglutarate + CO2 + NADPH + H+ (R00267, EC 1.1.1.42). Catalysed by isocitrate dehydrogenase: icdA.
4) 2-Oxoglutarate + Enzyme N6-(lipoyl)lysine => [Dihydrolipoyllysine-residue succinyltransferase] S-succinyldihydrolipoyllysine. 2-Oxoglutarate + Thiamin diphosphate <=> 3-Carboxy-1-hydroxypropyl-ThPP + CO2 (R00621, EC 1.2.4.2). Catalysed by multifunctional 2-oxoglutarate metabolism enzyme: sucA (SAVERM_2972). Then: 3-Carboxy-1-hydroxypropyl-ThPP + Enzyme N6-(lipoyl)lysine <=> [Dihydrolipoyllysine-residue succinyltransferase] S-succinyldihydrolipoyllysine + Thiamin diphosphate (R03316, EC 1.2.4.2). Catalysed by multifunctional 2-oxoglutarate metabolism enzyme: sucA. Alternatively: 2-Oxoglutarate + Enzyme N6-(lipoyl)lysine <=> [Dihydrolipoyllysine-residue succinyltransferase] S-succinyldihydrolipoyllysine + CO2 (R01700, EC 1.2.4.2). Catalysed by multifunctional 2-oxoglutarate metabolism enzyme: sucA.
5) [Dihydrolipoyllysine-residue succinyltransferase] S-succinyldihydrolipoyllysine <=> Succinyl-CoA + Enzyme N6-(dihydrolipoyl)lysine. Succinyl-CoA + Enzyme N6-(dihydrolipoyl)lysine <=> CoA + [Dihydrolipoyllysine-residue succinyltransferase] S-succinyldihydrolipoyllysine (R02570, EC 2.3.1.61). Catalysed by multifunctional 2-oxoglutarate metabolism enzyme: sucA.
6) Enzyme N6-(dihydrolipoyl)lysine <=> Enzyme N6-(lipoyl)lysine. Enzyme N6-(dihydrolipoyl)lysine + NAD+ <=> Enzyme N6-(lipoyl)lysine + NADH + H+ (R07618, EC 1.8.1.4). Catalysed by dihydrolipoyl dehydrogenase: lpdA2 (SAVERM_2154), lpdA1 (SAVERM_6024).
  Alternative to steps 4-5: 2-Oxoglutarate <=> Succinyl-CoA. 2 Reduced ferredoxin + Succinyl-CoA + CO2 + 2 H+ <=> 2 Oxidized ferredoxin + 2-Oxoglutarate + CoA (R01197, EC 1.2.7.11, 1.2.7.3). Catalysed by 2-oxoglutarate/2-oxoacid ferredoxin oxidoreductase subunit alpha: korA (SAVERM_4877); 2-oxoglutarate/2-oxoacid ferredoxin oxidoreductase subunit beta: korB (SAVERM_4876).
7) Succinyl-CoA <=> Succinate. ATP + Succinate + CoA <=> ADP + Orthophosphate + Succinyl-CoA (R00405, EC 6.2.1.5). Catalysed by succinyl-CoA synthetase alpha subunit: sucD1 (SAVERM_1817), sucD2 (SAVERM_3451); succinyl-CoA synthetase beta subunit: sucC1 (SAVERM_1818), sucC2 (SAVERM_3452).
8) Succinate <=> Fumarate. Quinone + Succinate <=> Hydroquinone + Fumarate (R02164, EC 1.3.5.1). Catalysed by succinate dehydrogenase flavoprotein subunit: sdhA2 (SAVERM_3181), sdhA1 (SAVERM_3397), sdhA3 (SAVERM_7308); succinate dehydrogenase iron-sulfur subunit: sdhB2 (SAVERM_3182), sdhB1 (SAVERM_3398), sdhB3 (SAVERM_7309); succinate dehydrogenase cytochrome b subunit: sdhC1 (SAVERM_3395), sdhC2 (SAVERM_7307); succinate dehydrogenase membrane anchor subunit: sdhD (SAVERM_3396).
9) Fumarate <=> (S)-Malate. (S)-Malate <=> Fumarate + H2O (R01082, EC 4.2.1.2). Catalysed by fumarate hydratase, class I: fumB (SAVERM_3218); fumarate hydratase, class II: fumC (SAVERM_3221).
10) (S)-Malate <=> Oxaloacetate. (S)-Malate + NAD+ <=> Oxaloacetate + NADH + H+ (R00342, EC 1.1.1.37). Catalysed by malate dehydrogenase: mdh (SAVERM_3436).

Reaction sequence 2:
1) Pyruvate + Thiamin diphosphate => 2-(alpha-Hydroxyethyl)thiamine diphosphate. Pyruvate + Thiamin diphosphate <=> 2-(alpha-Hydroxyethyl)thiamine diphosphate + CO2 (R00014, EC 1.2.4.1). Catalysed by pyruvate dehydrogenase E1 component: aceE1 (SAVERM_5800), aceE2 (SAVERM_6020).
2) 2-(alpha-Hydroxyethyl)thiamine diphosphate + Enzyme N6-(lipoyl)lysine <=> [Dihydrolipoyllysine-residue acetyltransferase] S-acetyldihydrolipoyllysine + Thiamin diphosphate (R03270, EC 1.2.4.1). Catalysed by pyruvate dehydrogenase E1 component: aceE1, aceE2.
3) [Dihydrolipoyllysine-residue acetyltransferase] S-acetyldihydrolipoyllysine <=> Acetyl-CoA + Enzyme N6-(dihydrolipoyl)lysine. Acetyl-CoA + Enzyme N6-(dihydrolipoyl)lysine <=> CoA + [Dihydrolipoyllysine-residue acetyltransferase] S-acetyldihydrolipoyllysine (R02569, EC 2.3.1.12). Catalysed by pyruvate dehydrogenase E2 component (dihydrolipoyllysine-residue acetyltransferase): sucB (SAVERM_6022).
  Alternative to steps 1-3: Pyruvate => Acetyl-CoA. Pyruvate + CoA + NAD+ <=> Acetyl-CoA + CO2 + NADH + H+ (R00209, EC 1.2.1.104). Catalysed by pyruvate dehydrogenase E1 component: aceE1, aceE2; dihydrolipoyl dehydrogenase: lpdA2, lpdA1; pyruvate dehydrogenase E2 component (dihydrolipoyllysine-residue acetyltransferase): sucB. Alternatively: 2 Reduced ferredoxin + Acetyl-CoA + CO2 + 2 H+ <=> 2 Oxidized ferredoxin + Pyruvate + CoA (R01196, EC 1.2.7.11). Catalysed by 2-oxoglutarate/2-oxoacid ferredoxin oxidoreductase subunit alpha: korA; 2-oxoglutarate/2-oxoacid ferredoxin oxidoreductase subunit beta: korB.
4) Enzyme N6-(dihydrolipoyl)lysine <=> Enzyme N6-(lipoyl)lysine. Reaction R07618 (lpdA2, lpdA1), as in step 6 of reaction sequence 1.

Further reactions:
  Oxaloacetate => Phosphoenolpyruvate. GTP + Oxaloacetate <=> GDP + Phosphoenolpyruvate + CO2 (R00431, EC 4.1.1.32). Catalysed by phosphoenolpyruvate carboxykinase (GTP): pckA (SAVERM_3287).
  Oxaloacetate => Phosphoenolpyruvate. ITP + Oxaloacetate <=> IDP + Phosphoenolpyruvate + CO2 (R00726, EC 4.1.1.32). Catalysed by phosphoenolpyruvate carboxykinase (GTP): pckA.

Compounds on the reference map, across all species:
Pyruvate; Acetyl-CoA; 2-Oxoglutarate; Oxaloacetate; Succinate; Thiamin diphosphate; Phosphoenolpyruvate; Succinyl-CoA; Fumarate; (S)-Malate; Citrate; Isocitrate; cis-Aconitate; 2-(alpha-Hydroxyethyl)thiamine diphosphate; Oxalosuccinate; 3-Carboxy-1-hydroxypropyl-ThPP; Enzyme N6-(lipoyl)lysine; Enzyme N6-(dihydrolipoyl)lysine; [Dihydrolipoyllysine-residue succinyltransferase] S-succinyldihydrolipoyllysine; [Dihydrolipoyllysine-residue acetyltransferase] S-acetyldihydrolipoyllysine

The pathway described above: Citrate cycle (TCA cycle) - Streptomyces avermitilis
KEGG pathway sma00020
Class: Metabolism > Carbohydrate metabolism

The citrate cycle (TCA cycle, Krebs cycle) is an important aerobic pathway for the final steps of the oxidation of carbohydrates and fatty acids. The cycle starts with acetyl-CoA, the activated form of acetate, derived from glycolysis and pyruvate oxidation for carbohydrates and from beta oxidation of fatty acids. The two-carbon acetyl group in acetyl-CoA is transferred to the four-carbon compound of oxaloacetate to form the six-carbon compound of citrate. In a series of reactions two carbons in citrate are oxidized to CO2 and the reaction pathway supplies NADH for use in the oxidative phosphorylation and other metabolic processes. The pathway also supplies important precursor metabolites including 2-oxoglutarate. At the end of the cycle the remaining four-carbon part is transformed back to oxaloacetate. According to the genome sequence data, many organisms seem to lack genes for the full cycle, but contain genes for specific segments.

Modules complete in this genome:
  Citrate cycle, first carbon oxidation, oxaloacetate => 2-oxoglutarate (M00010)
  Citrate cycle, second carbon oxidation, 2-oxoglutarate => oxaloacetate (M00011)
  Gluconeogenesis, oxaloacetate => fructose-6P (M00003)
  Citrate cycle (TCA cycle, Krebs cycle) (M00009)
  Pyruvate oxidation, pyruvate => acetyl-CoA (M00307)

Related pathways:
  Glycolysis / Gluconeogenesis; Ascorbate and aldarate metabolism; Fatty acid biosynthesis; Fatty acid degradation; Oxidative phosphorylation; Arginine biosynthesis; Alanine, aspartate and glutamate metabolism; Valine, leucine and isoleucine degradation; Tyrosine metabolism; D-Amino acid metabolism; Glyoxylate and dicarboxylate metabolism
